One subsystem of EMBL GEMs Amycolatopsis jejuensis NRRL B 24427, a genome-scale metabolic model of Amycolatopsis jejuensis NRRL B 24427: 9 reactions and 14 genes.
The model file names no subsystems; reactions are grouped by the subsystem or pathway that their identifiers have in BiGG, VMH, KEGG or MetaCyc, so a group may be only a fragment of its pathway.

reaction | equation | compartment | EC | gene rule | PMID
Alanine racemase | L-Alanine ⇌ D-Alanine | cytosol | 5.1.1.1 | WP_033291226.1 | -
D-Amino acid dehydrogenase | D-Alanine + FAD + H2O → FADH2 + Ammonium + Pyruvate | cytosol | 1.4.99.1 | WP_033294841.1 | -
L-alanine transaminase | 2-Oxoglutarate + L-Alanine ⇌ L-Glutamate + Pyruvate | cytosol | 2.6.1.2 | WP_033288921.1 or WP_084145439.1 | -
Aspartate transaminase | 2-Oxoglutarate + L-Aspartate ⇌ L-Glutamate + Oxaloacetate | cytosol | 2.6.1.1 | WP_033288872.1 or WP_033290055.1 or WP_033293289.1 or WP_084144635.1 | -
L-asparaginase | L-Asparagine + H2O → L-Aspartate + Ammonium | periplasm | 3.5.1.38 | WP_033295245.1 | -
L-asparaginase | L-Asparagine + H2O → L-Aspartate + Ammonium | cytosol | 3.5.1.38 | WP_033290889.1 or WP_033295245.1 | -
Asparagine synthase (glutamine-hydrolysing) | L-Aspartate + ATP + L-Glutamine + H2O → AMP + L-Asparagine + L-Glutamate + H+ + Diphosphate | cytosol | 6.3.5.4 | WP_033294776.1 or WP_033295559.1 | -
L-aspartate oxidase | L-Aspartate + H2O + O2 → Hydrogen peroxide + Ammonium + Oxaloacetate | cytosol | 1.4.3.2 | WP_084145632.1 | -
L-aspartase | L-Aspartate → Fumarate + Ammonium | cytosol | 4.3.1.1 | WP_033292484.1 | -

Genes: WP_033291226.1, WP_033288921.1, WP_084145439.1, WP_033290889.1, WP_033295245.1, WP_033294776.1, WP_033295559.1, WP_084145632.1, WP_033292484.1, WP_033288872.1, WP_033290055.1, WP_033293289.1, WP_084144635.1, WP_033294841.1

Subsystem: Alanine and Aspartate Metabolism